IMP biosynthesis via de novo pathway in Natrinema gari JCM 14663

Class: Purine metabolism. Proteins placed by automatic annotation (unreviewed entries).

Sub-pathway: 5-amino-1-(5-phospho-D-ribosyl)imidazole from N(2)-formyl-N(1)-(5-phospho-D-ribosyl)glycinamide
Step 1 of 2: phosphoribosylformylglycinamidine synthase (EC 6.3.5.3). Genes: purL (C486_18204, L9YQK0), purS (C486_15244, L9YUW4)
  N(2)-formyl-N(1)-(5-phospho-beta-D-ribosyl)glycinamide + L-glutamine + ATP + H2O = 2-formamido-N(1)-(5-O-phospho-beta-D-ribosyl)acetamidine + L-glutamate + ADP + phosphate + H(+) [RHEA:17129]
Step 1 of 2: phosphoribosylformylglycinamidine synthase (EC 6.3.5.3); glutaminase (EC 3.5.1.2). Genes: purQ (C486_15249, L9YVH3)
  N(2)-formyl-N(1)-(5-phospho-beta-D-ribosyl)glycinamide + L-glutamine + ATP + H2O = 2-formamido-N(1)-(5-O-phospho-beta-D-ribosyl)acetamidine + L-glutamate + ADP + phosphate + H(+) [RHEA:17129]
  L-glutamine + H2O = L-glutamate + NH4(+) [RHEA:15889]
Step 2 of 2: phosphoribosylformylglycinamidine cyclo-ligase (EC 6.3.3.1). Genes: purM (C486_19663, L9YRC1)
  2-formamido-N(1)-(5-O-phospho-beta-D-ribosyl)acetamidine + ATP = 5-amino-1-(5-phospho-beta-D-ribosyl)imidazole + ADP + phosphate + H(+) [RHEA:23032]

Sub-pathway: 5-amino-1-(5-phospho-D-ribosyl)imidazole-4-carboxylate from 5-amino-1-(5-phospho-D-ribosyl)imidazole (N5-CAIR route)
Step 1 of 2: 5-(carboxyamino)imidazole ribonucleotide synthase (EC 6.3.4.18). Genes: purK (C486_16139, L9YTX9)
  5-amino-1-(5-phospho-beta-D-ribosyl)imidazole + hydrogencarbonate + ATP = 5-carboxyamino-1-(5-phospho-D-ribosyl)imidazole + ADP + phosphate + 2 H(+) [RHEA:19317]
Step 2 of 2: 5-(carboxyamino)imidazole ribonucleotide mutase (EC 5.4.99.18). Genes: purE (C486_16134, L9YU44)
  5-carboxyamino-1-(5-phospho-D-ribosyl)imidazole + H(+) = 5-amino-1-(5-phospho-D-ribosyl)imidazole-4-carboxylate [RHEA:13193]

Sub-pathway: 5-amino-1-(5-phospho-D-ribosyl)imidazole-4-carboxamide from 5-amino-1-(5-phospho-D-ribosyl)imidazole-4-carboxylate
Step 1 of 2: phosphoribosylaminoimidazolesuccinocarboxamide synthase (EC 6.3.2.6). Genes: purC (C486_15304, L9YX55)
  5-amino-1-(5-phospho-D-ribosyl)imidazole-4-carboxylate + L-aspartate + ATP = (2S)-2-[5-amino-1-(5-phospho-beta-D-ribosyl)imidazole-4-carboxamido]succinate + ADP + phosphate + 2 H(+) [RHEA:22628]
Step 2 of 2: adenylosuccinate lyase (EC 4.3.2.2). Genes: C486_14829 (L9YU37)
  (2S)-2-[5-amino-1-(5-phospho-beta-D-ribosyl)imidazole-4-carboxamido]succinate = 5-amino-1-(5-phospho-beta-D-ribosyl)imidazole-4-carboxamide + fumarate [RHEA:23920]
  N(6)-(1,2-dicarboxyethyl)-AMP = fumarate + AMP [RHEA:16853]

Sub-pathway: IMP from 5-formamido-1-(5-phospho-D-ribosyl)imidazole-4-carboxamide
Step 1 of 1: IMP cyclohydrolase (EC 3.5.4.10). Genes: purO (C486_11966, L9Z1T3)
  IMP + H2O = 5-formamido-1-(5-phospho-D-ribosyl)imidazole-4-carboxamide [RHEA:18445]

Sub-pathway: N(1)-(5-phospho-D-ribosyl)glycinamide from 5-phospho-alpha-D-ribose 1-diphosphate
Step 1 of 2: amidophosphoribosyltransferase (EC 2.4.2.14). Genes: purF (C486_03794, L9ZCU2)
  5-phospho-beta-D-ribosylamine + L-glutamate + diphosphate = 5-phospho-alpha-D-ribose 1-diphosphate + L-glutamine + H2O [RHEA:14905]
Step 2 of 2: phosphoribosylamine--glycine ligase (EC 6.3.4.13). Genes: purD (C486_19983, L9YRK6)
  5-phospho-beta-D-ribosylamine + glycine + ATP = N(1)-(5-phospho-beta-D-ribosyl)glycinamide + ADP + phosphate + H(+) [RHEA:17453]
